Pathway: Fatty acid biosynthesis - Paenimyroides ceti
KEGG pathway pcet00061
Organism: Paenimyroides ceti (Prokaryotes > Bacteria > Bacteroidota > Paenimyroides)
Derived from the reference map by orthology, which does not show that the pathway is active here.
Only part of this genome's gene assignments is listed here.
Class: Metabolism > Lipid metabolism

[Reactions]
Acetyl-CoA <=> Malonyl-CoA. ATP + Acetyl-CoA + HCO3- <=> ADP + Orthophosphate + Malonyl-CoA (R00742, EC 6.4.1.2). Catalysed by acetyl-CoA carboxylase, biotin carboxylase subunit: accC (ACKVMI_11155); acetyl-CoA carboxylase carboxyl transferase subunit beta: accD (ACKVMI_07560).
